Organism: Arachidicoccus ginsenosidivorans. Proteins placed by automatic annotation (unreviewed entries).

Other members. Genes: FSB73_19285 (A0A5B8VQW9)

Pathway: methylamine degradation (one-carbon metabolism) in Arachidicoccus ginsenosidivorans.
